Clostridium perfringens FORC_025
================================

Carbohydrate-active enzymes of this genome, by CAZy family (locus or protein name [GenBank protein]).
Taxonomy ID: 1502
Lineage: cellular organisms; Bacteria; Bacillati; Bacillota; Clostridia; Eubacteriales; Clostridiaceae; Clostridium
Glycoside Hydrolases (GH) in 65 proteins; GlycosylTransferases (GT) in 27 proteins; Carbohydrate Esterases (CE) in 9 proteins; Carbohydrate-Binding Modules (CBM) in 29 proteins

GH1 (1): FORC25_2683 [AOY55095.1]
GH2 (4): FORC25_0815 [AOY53234.1]; FORC25_1622 [AOY54036.1]; FORC25_0753 [AOY53172.1]; FORC25_0151 [AOY52573.1]
GH3 (2): FORC25_0158 [AOY52580.1]; FORC25_0268 [AOY52690.1]
GH13 (2): FORC25_0534 [AOY52954.1]; FORC25_0423 [AOY52843.1]
GH16 (1): FORC25_1136 [AOY53553.1]
GH20 (2): FORC25_1119 [AOY53536.1]; FORC25_1308 [AOY53724.1]
GH23 (2): FORC25_1011 [AOY53428.1]; FORC25_2346 [AOY54758.1]
GH25 (5): FORC25_0387 [AOY52807.1]; FORC25_0951 [AOY53369.1]; FORC25_1672 [AOY54085.1]; FORC25_1718 (fragment) [AOY54131.1]; FORC25_1289 [AOY53705.1]
GH29 (3): FORC25_2232 [AOY54644.1]; FORC25_0653 [AOY53073.1]; FORC25_0328 [AOY52750.1]
GH31 (2): FORC25_2713 [AOY55124.1]; FORC25_2432 [AOY54844.1]
GH32 (2): FORC25_1052 [AOY53469.1]; FORC25_1887 [AOY54300.1]
GH33 (1): FORC25_0968 [AOY53385.1]
GH36 (2): FORC25_0329 [AOY52751.1]; FORC25_0480 [AOY52900.1]
GH38 (3): FORC25_2436 [AOY54848.1]; FORC25_1770 [AOY54183.1]; FORC25_0833 [AOY53252.1]
GH42 (1): FORC25_0171 [AOY52593.1]
GH65 (1): FORC25_1134 [AOY53551.1]
GH73 (2): FORC25_1576 [AOY53990.1]; FORC25_0598 [AOY53018.1]
GH77 (1): FORC25_2712 [AOY55123.1]
GH84 (1): FORC25_1634 [AOY54048.1]
GH84+CBM32 (2): FORC25_1876 [AOY54289.1]; FORC25_1579 [AOY53993.1]
GH84+CBM32+CBM32 (1): FORC25_0195 [AOY52617.1]
GH85+CBM32 (2): FORC25_0292 [AOY52714.1]; FORC25_0803 [AOY53222.1]
GH95+CBM51 (1): FORC25_2231 [AOY54643.1]
GH112 (1): FORC25_0545 [AOY52965.1]
GH123 (1): FORC25_1621 [AOY54035.1]
GH125 (1): FORC25_0431 [AOY52851.1]
GH126 (1): FORC25_2345 [AOY54757.1]
GH133 (1): FORC25_2710 [AOY55121.1]
GH190 (1): FORC25_2935 [AOY55346.1]
GHnc (1): FORC25_0032 [AOY52456.1]
GT2 (4): FORC25_0710 [AOY53130.1]; FORC25_2426 [AOY54838.1]; FORC25_0465 [AOY52885.1]; FORC25_0588 [AOY53008.1]
GT4 (7): FORC25_0471 [AOY52891.1]; FORC25_0594 [AOY53014.1]; FORC25_2576 [AOY54988.1]; FORC25_0467 [AOY52887.1]; FORC25_0464 [AOY52884.1]; FORC25_2580 [AOY54992.1]; FORC25_1502 [AOY53917.1]
GT5 (1): FORC25_0067 [AOY52491.1]
GT26 (1): FORC25_2227 [AOY54639.1]
GT28 (3): FORC25_0705 [AOY53125.1]; FORC25_2418 [AOY54830.1]; FORC25_2563 [AOY54975.1]
GT35 (2): FORC25_2711 [AOY55122.1]; FORC25_0068 [AOY52492.1]
GT51 (1): FORC25_2317 [AOY54729.1]
GT119 (3): FORC25_2216 [AOY54628.1]; FORC25_2491 [AOY54903.1]; FORC25_0354 [AOY52775.1]
GT122 (1): FORC25_0466 [AOY52886.1]
GTnc (4): FORC25_2226 [AOY54638.1]; FORC25_0274 [AOY52696.1]; FORC25_0273 [AOY52695.1]; FORC25_0276 [AOY52698.1]
CE4 (7): FORC25_1965 [AOY54377.1]; FORC25_0811 [AOY53230.1]; FORC25_1860 [AOY54273.1]; FORC25_2265 [AOY54677.1]; FORC25_2224 [AOY54636.1]; FORC25_1906 [AOY54318.1]; FORC25_1830 [AOY54243.1]
CE7 (1): FORC25_1951 [AOY54363.1]
CE9 (1): FORC25_2533 [AOY54945.1]
CBM32 (1): FORC25_0819 [AOY53238.1]
CBM32+CBM32+CBM32+CBM51+CBM51+CBM51 (1): FORC25_1092 [AOY53509.1]
CBM32+CBM32+CBM51+CBM51 (1): FORC25_1636 [AOY54050.1]
CBM32+CBM32+GH20+CBM32 (1): FORC25_1721 [AOY54134.1]
CBM32+CBM40+GH33 (1): FORC25_0523 [AOY52943.1]
CBM32+GH36+CBM32 (1): FORC25_1620 [AOY54034.1]
CBM32+GH89+CBM32+CBM32+CBM32+CBM32+CBM32 (1): FORC25_0844 [AOY53263.1]
CBM34+GH13 (2): FORC25_0069 [AOY52493.1]; FORC25_0790 [AOY53209.1]
CBM40+GH33 (1): FORC25_0716 [AOY53136.1]
CBM41+CBM48+GH13+CBM41+GH13 (1): FORC25_1103 [AOY53520.1]
CBM48+GH13 (4): FORC25_0066 [AOY52490.1]; FORC25_1943 [AOY54355.1]; FORC25_1907 [AOY54319.1]; FORC25_1944 [AOY54356.1]
CBM50 (1): FORC25_2572 [AOY54984.1]
CBM51+GH98 (1): FORC25_0333 [AOY52755.1]
CBMnc+CBM66+GH101 (1): FORC25_0683 [AOY53103.1]